Pathway: Chlorocyclohexane and chlorobenzene degradation - Marivirga harenae
KEGG pathway mhaa00361
Organism: Marivirga harenae (Prokaryotes > Bacteria > Bacteroidota > Marivirga)
Projected from a reference pathway through KEGG orthologs, so not all of it need apply to this organism.
Class: Metabolism > Xenobiotics biodegradation and metabolism

## Reactions
2,5-Dichloro-carboxymethylenebut-2-en-4-olide => 2,5-Dichloro-4-oxohex-2-enedioate. 2,5-Dichloro-carboxymethylenebut-2-en-4-olide + H2O <=> 2,5-Dichloro-4-oxohex-2-enedioate (R06835, EC 3.1.1.45). Catalysed by carboxymethylenebutenolidase: Q3Y49_14990.
cis-2-Chloro-4-carboxymethylenebut-2-en-1,4-olide => 2-Chloromaleylacetate. cis-2-Chloro-4-carboxymethylenebut-2-en-1,4-olide + H2O <=> 2-Chloromaleylacetate (R05511, EC 3.1.1.45). Catalysed by carboxymethylenebutenolidase: Q3Y49_14990.
trans-4-Carboxymethylenebut-2-en-4-olide => 2-Maleylacetate. trans-4-Carboxymethylenebut-2-en-4-olide + H2O <=> 2-Maleylacetate (R06838, EC 3.1.1.45). Catalysed by carboxymethylenebutenolidase: Q3Y49_14990.
cis-4-Carboxymethylenebut-2-en-4-olide => 2-Maleylacetate. cis-4-Carboxymethylenebut-2-en-4-olide + H2O <=> 2-Maleylacetate (R03893, EC 3.1.1.45). Catalysed by carboxymethylenebutenolidase: Q3Y49_14990.
Protoanemonin => cis-Acetylacrylate. Protoanemonin + H2O <=> cis-Acetylacrylate (R05510, EC 3.1.1.45). Catalysed by carboxymethylenebutenolidase: Q3Y49_14990.
4-Chlorocatechol => 5-Chloro-2-hydroxymuconic semialdehyde. 4-Chlorocatechol + Oxygen <=> 5-Chloro-2-hydroxymuconic semialdehyde (R05406, EC 1.13.11.2). Catalysed by catechol 2,3-dioxygenase: Q3Y49_08225.
2,3,5-Trichlorodienelactone => 2,3,5-Trichloromaleylacetate. 2,3,5-Trichlorodienelactone + H2O <=> 2,3,5-Trichloromaleylacetate (R09136, EC 3.1.1.45). Catalysed by carboxymethylenebutenolidase: Q3Y49_14990.

## Compounds on the reference map, across all species
CO2; Succinate; Catechol; Phenol; Glycolate; Hydroquinone; 2-Hydroxymuconate semialdehyde; Benzene; 4-Chlorophenol; 2-Maleylacetate; 4-Chlorocatechol; Pentachlorophenol; 2,4-Dichlorophenol; Benzene-1,2,4-triol; 3,5-Dichlorocatechol; Tetrachlorohydroquinone; 2-Chloro-cis,cis-muconate; 3-Chloro-cis,cis-muconate; 2,4-Dichlorophenoxyacetate; 2,4-Dichloro-cis,cis-muconate; cis-1,2-Dihydrobenzene-1,2-diol; cis-4-Carboxymethylenebut-2-en-4-olide; 2-Chloro-2,5-dihydro-5-oxofuran-2-acetate; cis-2-Chloro-4-carboxymethylenebut-2-en-1,4-olide; trans-2-Chloro-4-carboxymethylenebut-2-en-1,4-olide; 3-Chlorocatechol; 6-Chlorobenzene-1,2,4-triol; 2-Chloromaleylacetate; 1,2,4-Trichlorobenzene; gamma-Pentachlorocyclohexene; 1,3,4,6-Tetrachloro-1,4-cyclohexadiene; 2,4,5-Trichloro-2,5-cyclohexadiene-1-ol; 2,5-Dichloro-2,5-cyclohexadiene-1,4-diol; 2,5-Dichlorohydroquinone; Chlorohydroquinone; 2,5-Dichlorophenol; cis,cis-4-Hydroxymuconic semialdehyde; Chloroacetic acid; beta-1,2,3,4,5,6-Hexachlorocyclohexane; delta-3,4,5,6-Tetrachlorocyclohexene; Chlorobenzene; Lindane; 4-Chlorophenoxyacetate; 5-Chloro-2-hydroxymuconic semialdehyde; Protoanemonin; cis-Acetylacrylate; 1,4-Dichlorobenzene; 3,6-Dichloro-cis-1,2-dihydroxycyclohexa-3,5-diene; 3,6-Dichlorocatechol; 2,5-Dichloro-cis,cis-muconate; 2,6-Dichlorophenol; 2,6-Dichlorohydroquinone; 2,4,6-Trichlorophenol; 2,3,6-Trichlorohydroquinone; 2,4,5-Trichlorophenoxyacetic acid; 2,4,5-Trichlorophenol; 5-Chloro-1,2,4-trihydroxybenzene; 2-Hydroxy-1,4-benzoquinone; 5,6-Dichloro-1,3-cyclohexadiene; 3,4,6-Trichlorocatechol; 3,4,6-Trichloro-cis-1,2-dihydroxycyclohexa-3,5-diene; 2,3,5-Trichloro-cis,cis-muconate; 2,5-Dichloro-carboxymethylenebut-2-en-4-olide; 2,5-Dichloro-4-oxohex-2-enedioate; 2-Chloro-3-oxoadipate; 3-Chloro-cis-1,2-dihydroxycyclohexa-3,5-diene; trans-4-Carboxymethylenebut-2-en-4-olide; 2,4-Dichloroaniline; 4-Chloroaniline; beta-2,3,4,5,6-Pentachlorocyclohexanol; beta-2,3,5,6-Tetrachloro-1,4-cyclohexanediol; 3-Chloro-2-hydroxymuconic semialdehyde; 1,2,3,4-Tetrachlorobenzene; cis-Chlorobenzene dihydrodiol; Tetrachlorocatechol; Tetrachloro-cis,cis-muconate; 2,3,5-Trichlorodienelactone; 2,3,5-Trichloromaleylacetate; 2,4-Dichloro-3-oxoadipate; Chloranil; 2,6-Dichloro-p-benzoquinone; 2,5-Dichloro-p-benzoquinone; 5-Chloro-2-hydroxy-p-benzoquinone

## Related pathways
Citrate cycle (TCA cycle); Benzoate degradation; Glyoxylate and dicarboxylate metabolism
